Protein biosynthesis > ribosome biogenesis > rRNA biosynthesis
Vanilla planifolia, MapMan bin assignment (PLAZA 5.0)

Identifier: 17.1.1
Parent bin: Protein biosynthesis > ribosome biogenesis
Child terms with annotated genes: Protein biosynthesis > ribosome biogenesis > rRNA biosynthesis > rRNA transcription (7); Protein biosynthesis > ribosome biogenesis > rRNA biosynthesis > post-transcriptional rRNA modification (18); Protein biosynthesis > ribosome biogenesis > rRNA biosynthesis > rRNA processing factor (APUM23) (3); Protein biosynthesis > ribosome biogenesis > rRNA biosynthesis > rRNA processing factor (IRP1) (2); Protein biosynthesis > ribosome biogenesis > rRNA biosynthesis > rRNA processing factor (RRP1) (1); Protein biosynthesis > ribosome biogenesis > rRNA biosynthesis > RNA endonuclease (FCF1) (3); Protein biosynthesis > ribosome biogenesis > rRNA biosynthesis > ITS1 rRNA removal (4); Protein biosynthesis > ribosome biogenesis > rRNA biosynthesis > ITS2 rRNA removal (4)

Protein biosynthesis > ribosome biogenesis > rRNA biosynthesis > rRNA transcription (7):
HPP92_003076, HPP92_009020, HPP92_014004, HPP92_026528, HPP92_026555, HPP92_028564, HPP92_028565

Protein biosynthesis > ribosome biogenesis > rRNA biosynthesis > post-transcriptional rRNA modification (18):
- HPP92_001952
- HPP92_002410
- HPP92_002436
- HPP92_007508
- HPP92_010463
- HPP92_012290
- HPP92_012994
- HPP92_013499
- HPP92_014062
- HPP92_017406
- HPP92_017418
- HPP92_021240
- HPP92_023430
- HPP92_024996
- HPP92_026018
- HPP92_026052
- HPP92_026744
- HPP92_027741

Protein biosynthesis > ribosome biogenesis > rRNA biosynthesis > rRNA processing factor (APUM23) (3):
HPP92_016646 HPP92_016647 HPP92_016652

Protein biosynthesis > ribosome biogenesis > rRNA biosynthesis > rRNA processing factor (IRP1) (2):
- HPP92_021424
- HPP92_026429

Protein biosynthesis > ribosome biogenesis > rRNA biosynthesis > rRNA processing factor (RRP1) (1):
- HPP92_018575

Protein biosynthesis > ribosome biogenesis > rRNA biosynthesis > RNA endonuclease (FCF1) (3):
- HPP92_002823
- HPP92_002881
- HPP92_002892

Protein biosynthesis > ribosome biogenesis > rRNA biosynthesis > ITS1 rRNA removal (4):
HPP92_020079, HPP92_020071, HPP92_026144, HPP92_020857

Protein biosynthesis > ribosome biogenesis > rRNA biosynthesis > ITS2 rRNA removal (4):
HPP92_006463, HPP92_008786, HPP92_010664, HPP92_019896
